Glycerol degradation via glycerol kinase pathway in Corallococcus coralloides DSM 2259

Class: Polyol metabolism. Proteins placed by automatic annotation (unreviewed entries).

Sub-pathway: sn-glycerol 3-phosphate from glycerol
Step 1 of 1: glycerol kinase (EC 2.7.1.30). Genes: glpK (COCOR_07368, H8MLD5)
  glycerol + ATP = sn-glycerol 3-phosphate + ADP + H(+) [RHEA:21644]
